Solute transport > carrier-mediated transport > APC superfamily > APC family > gamma-aminobutyric acid transporter (GABP)
Chenopodium quinoa, MapMan bin assignment (PLAZA 5.0)

Identifier: 24.2.3.5.3
Parent bin: Solute transport > carrier-mediated transport > APC superfamily > APC family

Genes assigned to this bin (6):
- LOC110694212 (amino-acid permease BAT1 homolog)
- LOC110719355 (amino-acid permease BAT1-like)
- LOC110691220 (amino-acid permease BAT1-like)
- LOC110736627 (amino-acid permease BAT1 homolog)
- LOC110701296 (amino-acid permease BAT1 homolog)
- LOC110716822 (amino-acid permease BAT1 homolog)
